A KEGG organism pathway
Organism: Rickettsia parkeri (Prokaryotes > Bacteria > Alphaproteobacteria > Rickettsia)
Derived from the reference map by orthology, which does not show that the pathway is active here.

Genes:
MC1_r07650: 16S ribosomal RNA [K01977]
MC1_r07652: 23S ribosomal RNA [K01980]
MC1_r07648: 5S ribosomal RNA [K01985]
rpsA (MC1_03970): 30S ribosomal protein S1 [K02945]
rpsB (MC1_00660): 30S ribosomal protein S2 [K02967]
rpsC (MC1_05590): 30S ribosomal protein S3 [K02982]
rpsD (MC1_02640): 30S ribosomal protein S4 [K02986]
rpsE (MC1_05535): 30S ribosomal protein S5 [K02988]
rpsF (MC1_00395): 30S ribosomal protein S6 [K02990]
MC1_00975: 30S ribosomal protein S7 [K02992]
rpsH (MC1_05550): 30S ribosomal protein S8 [K02994]
rpsI (MC1_01785): 30S ribosomal protein S9 [K02996]
rpsJ (MC1_05625): 30S ribosomal protein S10 [K02946]
MC1_05505: 30S ribosomal protein S11 [K02948]
rpsL (MC1_00970): 30S ribosomal protein S12 [K02950]
rpsM (MC1_05510): 30S ribosomal protein S13 [K02952]
rpsN (MC1_05555): 30S ribosomal protein S14 [K02954]
rpsO (MC1_03725): 30S ribosomal protein S15 [K02956]
rpsP (MC1_07525): 30S ribosomal protein S16 [K02959]
rpsQ (MC1_05575): 30S ribosomal protein S17 [K02961]
rpsR (MC1_00400): 30S ribosomal protein S18 [K02963]
rpsS (MC1_05600): 30S ribosomal protein S19 [K02965]
rpsT (MC1_05490): 30S ribosomal protein S20 [K02968]
rpsU (MC1_05290): 30S ribosomal protein S21 [K02970]
rplA (MC1_01000): 50S ribosomal protein L1 [K02863]
rplB (MC1_05605): 50S ribosomal protein L2 [K02886]
rplC (MC1_05620): 50S ribosomal protein L3 [K02906]
rplD (MC1_05615): 50S ribosomal protein L4 [K02926]
rplE (MC1_05560): 50S ribosomal protein L5 [K02931]
rplF (MC1_05545): 50S ribosomal protein L6 [K02933]
rplI (MC1_00405): 50S ribosomal protein L9 [K02939]
rplJ (MC1_01005): 50S ribosomal protein L10 [K02864]
rplK (MC1_00995): 50S ribosomal protein L11 [K02867]
rplL (MC1_01010): 50S ribosomal protein L7/L12 [K02935]
rplM (MC1_01780): 50S ribosomal protein L13 [K02871]
rplN (MC1_05570): 50S ribosomal protein L14 [K02874]
rplO (MC1_05525): 50S ribosomal protein L15 [K02876]
rplP (MC1_05585): 50S ribosomal protein L16 [K02878]
rplQ (MC1_05495): 50S ribosomal protein L17 [K02879]
rplR (MC1_05540): 50S ribosomal protein L18 [K02881]
rplS (MC1_00865): 50S ribosomal protein L19 [K02884]
rplT (MC1_05220): 50S ribosomal protein L20 [K02887]
rplU (MC1_06460): 50S ribosomal protein L21 [K02888]
rplV (MC1_05595): 50S ribosomal protein L22 [K02890]
rplW (MC1_05610): 50S ribosomal protein L23 [K02892]
rplX (MC1_05565): 50S ribosomal protein L24 [K02895]
MC1_05205: 50S ribosomal protein L25/general stress protein Ctc [K02897]
rpmA (MC1_06465): 50S ribosomal protein L27 [K02899]
rpmB (MC1_00770): 50S ribosomal protein L28 [K02902]
MC1_05580: 50S ribosomal protein L29 [K02904]
rpmD (MC1_05530): 50S ribosomal protein L30 [K02907]
MC1_00775: 50S ribosomal protein L31 [K02909]
rpmF (MC1_06645): 50S ribosomal protein L32 [K02911]
rpmG (MC1_07530): 50S ribosomal protein L33 [K02913]
rpmH (MC1_05225): 50S ribosomal protein L34 [K02914]
rpmI (MC1_05215): 50S ribosomal protein L35 [K02916]
rpmJ (MC1_04400): 50S ribosomal protein L36 [K02919]

This pathway is Ribosome - Rickettsia parkeri.
KEGG pathway rpp03010
Class: Genetic Information Processing > Translation
